# Thiamine metabolism - Lutaonella thermophila JCM 15069
KEGG pathway ltp00730
Organism: Lutaonella thermophila JCM 15069
Genes are placed on KEGG's reference pathway by orthology. The organism may not use every step.
Only part of this genome's gene assignments is listed here.
Class: Metabolism > Metabolism of cofactors and vitamins

Reactions
- Thiamin monophosphate => Thiamin diphosphate. ATP + Thiamin monophosphate <=> ADP + Thiamin diphosphate (R00617, EC 2.7.4.16). Catalysed by thiamine-monophosphate kinase: thiL (JCM15069_04920).
